# Glycerolipid metabolism - Ideonella dechloratans
KEGG pathway idc00561
Organism: Ideonella dechloratans (Prokaryotes > Bacteria > Betaproteobacteria > Ideonella)
The steps and any description are KEGG's general ones. This genome's genes are matched to them by orthology.
Class: Metabolism > Lipid metabolism

[Acylglycerol degradation (module M00098, partly present)]
1. Triacylglycerol => 1,2-Diacyl-sn-glycerol. Triacylglycerol + H2O <=> 1,2-Diacyl-sn-glycerol + Fatty acid (R02250, EC 3.1.1.3). Catalysed by triacylglycerol lipase: LRM40_06805.
2. 1,2-Diacyl-sn-glycerol => 1-Acylglycerol. 1,2-Diacyl-sn-glycerol + H2O <=> 1-Acylglycerol + Fatty acid (R02687, EC 3.1.1.3). Catalysed by triacylglycerol lipase: LRM40_06805.
3. 1-Acylglycerol => Glycerol. Reaction R01351. No gene is listed for this step.

[Further reactions]
- 1-Acyl-sn-glycerol 3-phosphate => Phosphatidate. Phosphatidate + CoA <=> 1-Acyl-sn-glycerol 3-phosphate + Acyl-CoA (R02241, EC 2.3.1.51). Catalysed by 1-acyl-sn-glycerol-3-phosphate acyltransferase: LRM40_02965, LRM40_13760.
- Glycerol => sn-Glycerol 3-phosphate. ATP + Glycerol <=> ADP + sn-Glycerol 3-phosphate (R00847, EC 2.7.1.30). Catalysed by glycerol kinase: glpK (LRM40_01265).
- Acyl phosphate + sn-Glycerol 3-phosphate => 1-Acyl-sn-glycerol 3-phosphate. Acyl phosphate + sn-Glycerol 3-phosphate <=> 1-Acyl-sn-glycerol 3-phosphate + Orthophosphate (R12241, EC 2.3.1.275). Catalysed by acyl phosphate:glycerol-3-phosphate acyltransferase: plsY (LRM40_07480).
- 1,2-Diacyl-sn-glycerol => Phosphatidate. ATP + 1,2-Diacyl-sn-glycerol <=> ADP + Phosphatidate (R02240, EC 2.7.1.107). Catalysed by diacylglycerol kinase (ATP): LRM40_11340.
- D-Glycerate => 2-Phospho-D-glycerate. D-Glycerate + ATP <=> 2-Phospho-D-glycerate + ADP (R08572, EC 2.7.1.165). Catalysed by glycerate 2-kinase: LRM40_13485.
- Acyl-[acyl-carrier protein] => Acyl phosphate. Acyl-[acyl-carrier protein] + Orthophosphate <=> Acyl phosphate + Acyl-carrier protein (R12240, EC 2.3.1.274). Catalysed by phosphate acyltransferase: plsX (LRM40_05415).

[Compounds on the reference map, across all species]
UDP-glucose; Acyl-CoA; sn-Glycerol 3-phosphate; D-Glucose 1-phosphate; Glycerone phosphate; Glycerol; Fatty acid; Acyl-[acyl-carrier protein]; Glycerone; 3-Phospho-D-glycerate; D-Glycerate; Phosphatidate; Triacylglycerol; D-Glyceraldehyde; 2-Phospho-D-glycerate; 1,2-Diacyl-sn-glycerol; 1-Acyl-sn-glycerol 3-phosphate; 3-Hydroxypropanal; 1-Acylglycerol; Acyl phosphate; Propane-1,3-diol; 1,2-Diacyl-3-beta-D-galactosyl-sn-glycerol; 3-D-Glucosyl-1,2-diacylglycerol; 2-Acyl-3-O-(beta-D-galactosyl)-sn-glycerol; 1,2-Diacyl-3-[3-(alpha-D-N-acetylneuraminyl)-beta-D-galactosyl]-sn-glycerol; 3-beta-D-Galactosyl-sn-glycerol; Digalactosyl-diacylglycerol; Acyl1-monogalactosyl-diacylglycerol; Diglucosyldiacylglycerol; Glycerophosphoglycoglycerolipid; Lipoteichoic acid; 1,2-Diacyl-3-alpha-D-glucosyl-sn-glycerol; alpha-Kojibiosyldiacylglycerol; UDP-6-sulfoquinovose; Sulfoquinovosyldiacylglycerol; Glycerophosphoglycoglycerolipid; Lipoteichoic acid; 1,2-Diacyl-3-O-[beta-D-galactosyl-(1->6)-beta-D-galactosyl]-sn-glycerol

[Related pathways]
- Glycolysis / Gluconeogenesis; Fatty acid degradation; Glycerophospholipid metabolism
